L-leucine biosynthesis in Achromobacter anxifer

Class: Amino-acid biosynthesis. Proteins placed by automatic annotation (unreviewed entries).

Sub-pathway: L-leucine from 3-methyl-2-oxobutanoate
Step 1 of 4: 2-isopropylmalate synthase (EC 2.3.3.13). Genes: leuA (LMG26858_05848, A0A6S7EWL9)
  3-methyl-2-oxobutanoate + acetyl-CoA + H2O = (2S)-2-isopropylmalate + CoA + H(+) [RHEA:21524]
Step 2 of 4: 3-isopropylmalate dehydratase (EC 4.2.1.33). Genes: leuD (LMG26858_04645, A0A6S7EFF7), leuD1 (LMG26858_04758, A0A6S7EG93), leuC_1 (LMG26858_04644, A0A6S7ELH3), leuC_2 (LMG26858_04757, A0A6S7EPH6)
  (2R,3S)-3-isopropylmalate = (2S)-2-isopropylmalate [RHEA:32287]
Step 3 of 4: 3-isopropylmalate dehydrogenase (EC 1.1.1.85). Genes: leuB (LMG26858_04759, A0A6S7EKK8)
  (2R,3S)-3-isopropylmalate + NAD(+) = 4-methyl-2-oxopentanoate + CO2 + NADH [RHEA:32271]
Step 4 of 4: branched-chain-amino-acid transaminase (EC 2.6.1.42). Genes: ilvE_1 (LMG26858_00216, A0A6S7CV57)
  L-leucine + 2-oxoglutarate = 4-methyl-2-oxopentanoate + L-glutamate [RHEA:18321]
  L-isoleucine + 2-oxoglutarate = (S)-3-methyl-2-oxopentanoate + L-glutamate [RHEA:24801]
  L-valine + 2-oxoglutarate = 3-methyl-2-oxobutanoate + L-glutamate [RHEA:24813]
Step 4 of 4: branched-chain-amino-acid transaminase (EC 2.6.1.42). Genes: ilvE_2 (LMG26858_04555, A0A6S7EFR5)
  L-isoleucine + 2-oxoglutarate = (S)-3-methyl-2-oxopentanoate + L-glutamate [RHEA:24801]
  L-valine + 2-oxoglutarate = 3-methyl-2-oxobutanoate + L-glutamate [RHEA:24813]
  L-leucine + 2-oxoglutarate = 4-methyl-2-oxopentanoate + L-glutamate [RHEA:18321]
